EMBL GEMs Nocardioides dokdonensis FR1436: 4 hydroxyphenylacetate catabolism
Organism: Nocardioides dokdonensis FR1436
5 reactions and 1 gene.
The model file names no subsystems; reactions are grouped by the subsystem or pathway that their identifiers have in BiGG, VMH, KEGG or MetaCyc, so a group may be only a fragment of its pathway.

1. 3 4 dihydroxyphenylacetate 2 3 dioxygenase, EC 1.13.11.15
   O2 + 3-4-Dihydroxyphenylacetate => H+ + 2-Hydroxy-5-carboxymethylmuconate-Semialdehyde  (cytosol)

2. 4 carboxy 2 hydroxymuconate 6 semialdehyde dehydrogenase, EC 1.2.1.60
   H2O + NAD+ + 2-Hydroxy-5-carboxymethylmuconate-Semialdehyde => 2 H+ + NADH + 5-Carboxymethyl-2-hydroxymuconate  (cytosol)

3. 5 carboxy 2 oxohept 3 enedioate decarboxylation
   H+ + 5-Carboxy-2-oxohept-3-enedioate => CO2 + 2-Hydroxyhepta-2-4-dienedioate  (cytosol)
   Genes: WP_068110064.1

4. 2hh24dd hydratase
   H2O + 2-Hydroxyhepta-2-4-dienedioate => 4-Hydroxy-2-ketopimelate  (cytosol)

5. 4h2kpi Lyase, EC 4.1.2.52
   4-Hydroxy-2-ketopimelate => Pyruvate + Succinic semialdehyde  (cytosol)